Pathway: Thiamine metabolism - Vibrio tarriae
KEGG pathway vti00730
Organism: Vibrio tarriae (Prokaryotes > Bacteria > other Gammaproteobacteria > Vibrio)
Genes are placed on KEGG's reference pathway by orthology. The organism may not use every step.
Only part of this genome's gene assignments is listed here.
Class: Metabolism > Metabolism of cofactors and vitamins

Thiamine biosynthesis, prokaryotes, AIR (+ DXP/tyrosine) => TMP/TPP (module M00127, complete in this genome)
1) Sulfur-carrier protein => Adenylyl-[sulfur-carrier protein]. Sulfur-carrier protein + ATP <=> Adenylyl-[sulfur-carrier protein] + Diphosphate (R07459, EC 2.7.7.73). Catalysed by sulfur carrier protein ThiS adenylyltransferase: thiF (CEQ48_18995).
2) Adenylyl-[sulfur-carrier protein] => Thiocarboxy-[sulfur-carrier protein]. [Enzyme]-S-sulfanylcysteine + Adenylyl-[sulfur-carrier protein] + Reduced acceptor <=> AMP + Thiocarboxy-[sulfur-carrier protein] + [Enzyme]-cysteine + Acceptor (R07461, EC 2.8.1.4). Catalysed by tRNA uracil 4-sulfurtransferase: CEQ48_14445.
3) New starting compound: L-Tyrosine => Iminoglycine. L-Tyrosine + S-Adenosyl-L-methionine + Reduced acceptor <=> Iminoglycine + 4-Cresol + 5'-Deoxyadenosine + L-Methionine + Acceptor (R10246, EC 4.1.99.19). Catalysed by 2-iminoacetate synthase: thiH (CEQ48_19010).
4) 1-Deoxy-D-xylulose 5-phosphate + Iminoglycine + Thiocarboxy-[sulfur-carrier protein] => 2-[(2R,5Z)-2-Carboxy-4-methylthiazol-5(2H)-ylidene]ethyl phosphate. 1-Deoxy-D-xylulose 5-phosphate + Iminoglycine + Thiocarboxy-[sulfur-carrier protein] <=> 2-[(2R,5Z)-2-Carboxy-4-methylthiazol-5(2H)-ylidene]ethyl phosphate + Sulfur-carrier protein + 2 H2O (R10247, EC 2.8.1.10). Catalysed by thiazole synthase: CEQ48_19005.
5) 2-[(2R,5Z)-2-Carboxy-4-methylthiazol-5(2H)-ylidene]ethyl phosphate => 2-(2-Carboxy-4-methylthiazol-5-yl)ethyl phosphate. Reaction R09977.
6) New starting compound: Aminoimidazole ribotide => 4-Amino-2-methyl-5-(phosphooxymethyl)pyrimidine. Aminoimidazole ribotide + S-Adenosyl-L-methionine <=> 4-Amino-2-methyl-5-(phosphooxymethyl)pyrimidine + 5'-Deoxyadenosine + L-Methionine + Formate + CO (R03472, EC 4.1.99.17). Catalysed by phosphomethylpyrimidine synthase: CEQ48_18985.
7) 4-Amino-2-methyl-5-(phosphooxymethyl)pyrimidine => 4-Amino-5-hydroxymethyl-2-methylpyrimidine diphosphate. ATP + 4-Amino-2-methyl-5-(phosphooxymethyl)pyrimidine <=> ADP + 4-Amino-5-hydroxymethyl-2-methylpyrimidine diphosphate (R04509, EC 2.7.4.7). Catalysed by hydroxymethylpyrimidine/phosphomethylpyrimidine kinase: thiD (CEQ48_12245).
8) 4-Amino-5-hydroxymethyl-2-methylpyrimidine diphosphate + 2-(2-Carboxy-4-methylthiazol-5-yl)ethyl phosphate => Thiamin monophosphate. Reaction R10712.
9) Thiamin monophosphate => Thiamin diphosphate. ATP + Thiamin monophosphate <=> ADP + Thiamin diphosphate (R00617, EC 2.7.4.16). Catalysed by thiamine-monophosphate kinase: CEQ48_07640.

Further reactions
- Thiamin monophosphate => Thiamine. Thiamin monophosphate + H2O <=> Thiamine + Orthophosphate (R02135, EC 3.1.3.100). Catalysed by ribosome biogenesis GTPase / thiamine phosphate phosphatase: rsgA (CEQ48_14945).
- 4-Amino-5-hydroxymethyl-2-methylpyrimidine => 4-Amino-2-methyl-5-(phosphooxymethyl)pyrimidine. ATP + 4-Amino-5-hydroxymethyl-2-methylpyrimidine <=> ADP + 4-Amino-2-methyl-5-(phosphooxymethyl)pyrimidine (R03471, EC 2.7.1.49). Catalysed by hydroxymethylpyrimidine/phosphomethylpyrimidine kinase: thiD.
- Thiamin diphosphate => Thiamin monophosphate. Thiamin diphosphate + H2O <=> Thiamin monophosphate + Orthophosphate (R00615, EC 3.6.1.-). Catalysed by ribosome biogenesis GTPase / thiamine phosphate phosphatase: rsgA.
- Thiamin diphosphate => Thiamin triphosphate. Thiamin diphosphate + ADP <=> Thiamin triphosphate + AMP (R11319, EC 2.7.4.3). Catalysed by adenylate kinase: CEQ48_13970.
- D-Glyceraldehyde 3-phosphate + Pyruvate => 1-Deoxy-D-xylulose 5-phosphate. Pyruvate + D-Glyceraldehyde 3-phosphate <=> 1-Deoxy-D-xylulose 5-phosphate + CO2 (R05636, EC 2.2.1.7). Catalysed by 1-deoxy-D-xylulose-5-phosphate synthase: CEQ48_14470.
- [Enzyme]-cysteine + L-Cysteine => [Enzyme]-S-sulfanylcysteine. [Enzyme]-cysteine + L-Cysteine <=> [Enzyme]-S-sulfanylcysteine + L-Alanine (R07460, EC 2.8.1.7). Catalysed by cysteine desulfurase: CEQ48_15130.

Modules complete in this genome
- Thiamine biosynthesis, prokaryotes, AIR (+ DXP/tyrosine) => TMP/TPP (M00127)
